Clusters of the STRING functional association network
Organism: Capsicum annuum

Mitotic Telophase/Cytokinesis, and Smc5-Smc6 complex: T459_02491, T459_22024, T459_29420, T459_03089, T459_03090, T459_17137, T459_18101, T459_18476, T459_01652, T459_01405, T459_34993, T459_34994, T459_29016, T459_30656, T459_26906, T459_25219, T459_25813, T459_26634, T459_21417, T459_20607, T459_16903, T459_17512, T459_17513, T459_18034, T459_18091, T459_18033, T459_18189, T459_13750, T459_14414, T459_14975, T459_14976, T459_12133, T459_12160, T459_10551, T459_10549, T459_10550, T459_10892, T459_04118, T459_05674, T459_06154, T459_06828, T459_06823, T459_07137, T459_00137, T459_01551, T459_01549, T459_01546, T459_01581, T459_01576, T459_01582, T459_02580, T459_02664, T459_03047, T459_03635
Mitotic Telophase/Cytokinesis: T459_02491, T459_29420, T459_18101, T459_18476, T459_01405, T459_34993, T459_34994, T459_29016, T459_26906, T459_25219, T459_25813, T459_21417, T459_16903, T459_17512, T459_18034, T459_18033, T459_18189, T459_12133, T459_12160, T459_10551, T459_10549, T459_04118, T459_05674, T459_06154, T459_06828, T459_06823, T459_07137, T459_03047
Mitotic Telophase/Cytokinesis: T459_02491, T459_29420, T459_18101, T459_18476, T459_01405, T459_34993, T459_34994, T459_29016, T459_26906, T459_25813, T459_16903, T459_17512, T459_18034, T459_18033, T459_18189, T459_12133, T459_12160, T459_04118, T459_05674, T459_06154, T459_06828, T459_07137
Cohesin complex, and Scc2/Nipped-B family: T459_02491, T459_29420, T459_18101, T459_18476, T459_01405, T459_34993, T459_34994, T459_29016, T459_18034, T459_18033, T459_18189, T459_12133, T459_12160, T459_04118, T459_05674, T459_06154, T459_07137
Establishment of Sister Chromatid Cohesion: T459_29420, T459_18101, T459_18476, T459_01405, T459_34994, T459_29016, T459_18034, T459_18033, T459_12160, T459_05674, T459_07137
Nuclear cohesin complex, and Regulation of cohesin loading: T459_18101, T459_18476, T459_01405, T459_34994, T459_18034, T459_07137
Replication-born double-strand break repair via sister chromatid exchange, and Regulation of cohesin loading: T459_29420, T459_29016, T459_18033, T459_12160, T459_05674
Smc5-Smc6 complex, and Protein PELPK2: T459_22024, T459_03089, T459_03090, T459_01652, T459_30656, T459_26634, T459_20607, T459_18091, T459_13750, T459_14975, T459_14976, T459_00137, T459_01551, T459_01549, T459_01546, T459_01581, T459_01576, T459_01582, T459_02580, T459_02664, T459_03635
Smc5-Smc6 complex, and Protein PELPK2: T459_22024, T459_03090, T459_01652, T459_26634, T459_20607, T459_18091, T459_14975, T459_14976, T459_01551, T459_01549, T459_01546, T459_01581, T459_01576, T459_01582, T459_02580, T459_03635
Smc5-Smc6 complex: T459_01652, T459_26634, T459_20607, T459_18091, T459_14975, T459_14976, T459_01549, T459_01576, T459_01582, T459_02580
Smc5-Smc6 complex: T459_01652, T459_26634, T459_20607, T459_14975, T459_02580
Protein sumoylation, and DNA topological change: T459_22026, T459_22135, T459_23570, T459_24011, T459_23984, T459_32713, T459_27686, T459_30829, T459_17626, T459_08632, T459_19873, T459_05472, T459_09990, T459_12155, T459_11729, T459_11381, T459_07448, T459_10352, T459_32946, T459_20837, T459_34210, T459_33407, T459_31972, T459_31404, T459_28799, T459_23989, T459_19062, T459_19906, T459_16737, T459_17859, T459_08437, T459_08491, T459_09607, T459_10087, T459_10322, T459_02549, T459_03131, T459_03473, T459_03903
Protein sumoylation, and SUMO-specific endopeptidase activity: T459_22026, T459_22135, T459_23570, T459_24011, T459_23984, T459_27686, T459_30829, T459_08632, T459_19873, T459_05472, T459_09990, T459_12155, T459_11729, T459_11381, T459_07448, T459_10352, T459_32946, T459_20837, T459_34210, T459_33407, T459_31972, T459_31404, T459_28799, T459_23989, T459_19062, T459_19906, T459_16737, T459_17859, T459_08437, T459_08491, T459_09607, T459_10322, T459_03473, T459_03903
Protein sumoylation: T459_22026, T459_24011, T459_27686, T459_30829, T459_19873, T459_05472, T459_09990, T459_12155, T459_11729, T459_07448, T459_10352, T459_32946, T459_20837, T459_34210, T459_33407, T459_31972, T459_31404, T459_28799, T459_23989, T459_19062, T459_16737, T459_17859, T459_08437, T459_08491, T459_09607, T459_10322, T459_03473, T459_03903
Protein sumoylation: T459_22026, T459_24011, T459_30829, T459_19873, T459_05472, T459_09990, T459_11729, T459_07448, T459_32946, T459_20837, T459_34210, T459_33407, T459_31404, T459_28799, T459_23989, T459_16737, T459_17859, T459_08491, T459_09607, T459_10322, T459_03473, T459_03903
Protein sumoylation: T459_22026, T459_19873, T459_05472, T459_09990, T459_07448, T459_32946, T459_34210, T459_33407, T459_31404, T459_28799, T459_23989, T459_16737, T459_17859, T459_09607, T459_10322, T459_03473
SUMO activating enzyme complex, and SUMOylation of transcription factors: T459_22026, T459_19873, T459_09990, T459_32946, T459_34210, T459_31404, T459_17859, T459_09607, T459_10322, T459_03473
SUMO activating enzyme complex, and SUMO conjugating enzyme activity: T459_09990, T459_34210, T459_31404, T459_17859, T459_03473
SUMOylation of transcription factors: T459_24011, T459_30829, T459_11729, T459_20837, T459_08491, T459_03903
Mixed, incl. DNA topoisomerase, type IIA-like domain superfamily, and WLM domain: T459_22135, T459_23570, T459_23984, T459_08632, T459_11381, T459_19906
Mixed, incl. Reproduction, and Homologous chromosome pairing at meiosis: T459_23651, T459_03440, T459_26868, T459_30410, T459_16152, T459_09418, T459_09746, T459_32627, T459_18872, T459_35625, T459_35496, T459_35419, T459_35270, T459_33252, T459_31260, T459_22821, T459_24337, T459_24339, T459_21549, T459_21807, T459_18825, T459_20890, T459_20894, T459_14481, T459_14480, T459_08063, T459_08062, T459_06836, T459_07153, T459_00223, T459_02195, T459_02235
Mixed, incl. Reproduction, and DNA topoisomerase type II (double strand cut, ATP-hydrolyzing) complex: T459_23651, T459_26868, T459_16152, T459_09746, T459_32627, T459_18872, T459_35496, T459_35419, T459_35270, T459_33252, T459_31260, T459_22821, T459_24337, T459_24339, T459_21807, T459_18825, T459_20890, T459_20894, T459_14481, T459_14480, T459_06836, T459_00223, T459_02195, T459_02235
Meiotic DNA double-strand break formation, and DNA topoisomerase type II (double strand cut, ATP-hydrolyzing) complex: T459_09746, T459_32627, T459_18872, T459_35270, T459_33252, T459_22821, T459_21807, T459_18825, T459_20890, T459_20894, T459_00223, T459_02195, T459_02235
Meiotic DNA double-strand break processing, and DNA topoisomerase type II (double strand cut, ATP-hydrolyzing) activity: T459_33252, T459_22821, T459_00223, T459_02195, T459_02235
Mixed, incl. Mnd1, HTH domain, and Meiotic strand invasion: T459_23651, T459_26868, T459_16152, T459_35496, T459_35419, T459_31260, T459_24337, T459_24339, T459_14481, T459_14480, T459_06836
Leucine zipper with capping helix domain, and Mnd1 HTH domain: T459_26868, T459_35419, T459_31260, T459_24337, T459_24339
Mixed, incl. HORMA domain, and Helicase conserved C-terminal domain: T459_23651, T459_16152, T459_14481, T459_14480, T459_06836
FANCM-MHF complex, and Negative regulation of meiotic nuclear division: T459_03440, T459_30410, T459_09418, T459_35625, T459_21549
Nucleosome core, and Histone H3/CENP-A: T459_34472, T459_01439, T459_23824, T459_34465, T459_22911, T459_33253, T459_29622, T459_28252, T459_09055, T459_08725, T459_07975, T459_08343, T459_16854, T459_16104, T459_19239, T459_18103, T459_18229, T459_21967, T459_12922, T459_34814, T459_34467, T459_29371, T459_29621, T459_29949, T459_29826, T459_30764, T459_28104, T459_28255, T459_22164, T459_22165, T459_16690, T459_18098, T459_18102, T459_18114, T459_18112, T459_18113, T459_11059, T459_11058, T459_11589, T459_11716, T459_12201, T459_07232, T459_04943, T459_01910, T459_02454
Nucleosome core, and Histone H3/CENP-A: T459_34472, T459_01439, T459_23824, T459_34465, T459_22911, T459_33253, T459_29622, T459_28252, T459_09055, T459_08725, T459_07975, T459_08343, T459_16854, T459_16104, T459_19239, T459_18103, T459_18229, T459_21967, T459_12922, T459_34814, T459_34467, T459_29371, T459_29621, T459_29949, T459_29826, T459_28104, T459_28255, T459_22164, T459_22165, T459_16690, T459_18098, T459_18102, T459_18112, T459_18113, T459_11589, T459_11716, T459_12201, T459_07232, T459_01910, T459_02454
Histone H2A/H2B/H3, and Associated with SET domains: T459_34472, T459_01439, T459_23824, T459_34465, T459_22911, T459_29622, T459_28252, T459_09055, T459_08725, T459_16854, T459_16104, T459_19239, T459_18103, T459_18229, T459_21967, T459_34814, T459_34467, T459_29371, T459_29949, T459_29826, T459_28104, T459_28255, T459_22164, T459_22165, T459_16690, T459_18098, T459_18102, T459_18113, T459_11589, T459_11716, T459_12201, T459_07232, T459_01910, T459_02454
Structural constituent of chromatin, and Associated with SET domains: T459_01439, T459_23824, T459_34465, T459_29622, T459_28252, T459_08725, T459_16854, T459_16104, T459_19239, T459_18103, T459_18229, T459_21967, T459_29371, T459_29949, T459_29826, T459_28104, T459_28255, T459_22164, T459_22165, T459_16690, T459_18098, T459_18113, T459_11589, T459_11716, T459_12201, T459_07232, T459_01910, T459_02454
Mixed, incl. Histone H3/CENP-A, and Histone H2B: T459_01439, T459_28252, T459_16104, T459_19239, T459_18103, T459_21967, T459_29949, T459_29826, T459_28104, T459_28255, T459_22164, T459_22165, T459_16690, T459_18098, T459_18113, T459_11589, T459_11716, T459_12201, T459_01910, T459_02454
Mixed, incl. Histone H2B, and Histone H3/CENP-A: T459_01439, T459_16104, T459_18103, T459_21967, T459_28104, T459_28255, T459_22164, T459_22165, T459_16690, T459_18098, T459_11589, T459_11716
Mixed, incl. Snf2, ATP coupling domain, and Histone H4, conserved site: T459_01439, T459_18103, T459_21967, T459_28104, T459_22164, T459_22165, T459_11589
Mixed, incl. Set1C/COMPASS complex, and Negative regulation of histone acetylation: T459_34215, T459_01447, T459_02881, T459_14553, T459_19848, T459_35741, T459_33440, T459_28083, T459_19448, T459_19551, T459_16342, T459_14928, T459_11624, T459_05801, T459_05932, T459_03353
Mixed, incl. Set1C/COMPASS complex, and Histone H3: T459_19848, T459_35741, T459_33440, T459_28083, T459_19551, T459_16342, T459_14928, T459_11624, T459_05801, T459_03353
Mixed, incl. Domain in SPla and the RYanodine Receptor., and Histone H3-K36 methylation: T459_19848, T459_28083, T459_11624, T459_05801, T459_03353
Histone methyltransferase activity (H3-K27 specific), and Transcriptional Regulation by E2F6: T459_33866, T459_06646, T459_01490, T459_34984, T459_30600, T459_30601, T459_27834, T459_28406, T459_19310, T459_20755, T459_14455, T459_14711, T459_11718, T459_07902, T459_08707, T459_05477
Mixed, incl. Polycomb protein, VEFS-Box, and CXC domain: T459_33866, T459_06646, T459_01490, T459_27834, T459_19310, T459_20755, T459_14455, T459_11718, T459_08707, T459_05477
